Regulon: NAC5 targets
Species: Cicer arietinum
Database: PlantRegMap
Product: NAC family transcription factor 5
Method: promoter motif matches that lie in conserved elements or pass the FunTFBS conservation filter

Targets with a functional binding site (FunTFBS) (16):
LOC101488856, LOC101491362, LOC101491822, LOC101494962, LOC101496296, LOC101503507, LOC101503833, LOC101503882, LOC101504141, LOC101504741, LOC101508613, LOC101510607, LOC101511865, LOC101512288, LOC101513646, LOC101515623

Targets with a motif in a conserved element (135):
CDPK1, LOC101488229, LOC101488292, LOC101488326, LOC101488568, LOC101488611, LOC101488805, LOC101489279, LOC101489635, LOC101489887, LOC101490171, LOC101490237, LOC101490377, LOC101490765, LOC101491399, LOC101491924, LOC101492182, LOC101492354, LOC101492444, LOC101492499, LOC101492642, LOC101493037, LOC101493722, LOC101493816, LOC101493924,
LOC101495953, LOC101496022, LOC101496136, LOC101496175, LOC101496289, LOC101496693, LOC101496892, LOC101497711, LOC101498126, LOC101498138, LOC101498627, LOC101498921, LOC101499002, LOC101499064, LOC101499292, LOC101499530, LOC101500237, LOC101500271, LOC101500623, LOC101500869, LOC101501056, LOC101501073, LOC101501097, LOC101501176, LOC101501758,
LOC101502359, LOC101502465, LOC101502599, LOC101503125, LOC101503743, LOC101504568, LOC101504701, LOC101504877, LOC101505077, LOC101505414, LOC101505470, LOC101505641, LOC101506197, LOC101506694, LOC101506709, LOC101506732, LOC101506738, LOC101506743, LOC101506977, LOC101506997, LOC101507025, LOC101507307, LOC101507516, LOC101507671, LOC101507748,
LOC101508014, LOC101508052, LOC101508131, LOC101508361, LOC101508473, LOC101508939, LOC101509045, LOC101509066, LOC101509129, LOC101509337, LOC101509532, LOC101509592, LOC101509739, LOC101509939, LOC101510051, LOC101510211, LOC101510285, LOC101510360, LOC101510421, LOC101510610, LOC101511084, LOC101511120, LOC101511162, LOC101511257, LOC101511339,
LOC101511451, LOC101511525, LOC101511733, LOC101511929, LOC101512123, LOC101512538, LOC101512676, LOC101512957, LOC101513277, LOC101513405, LOC101513526, LOC101513767, LOC101513791, LOC101513810, LOC101514511, LOC101514586, LOC101515676, LOC105851518, LOC105851520, LOC105851786, LOC105852177, LOC105852839, LOC105853128, NAC1, ndhJ,
TRNAM-CAU, TRNAQ-UUG, TRNAR-CCU, TRNAR-UCU, TRNAS-AGA, TRNAS-GGA, TRNAY-GUA, trnS-GGA, UGT91H7, ycf3
